Polyketide sugar unit biosynthesis - Paenibacillus aurantius
KEGG pathway paun00523
Organism: Paenibacillus aurantius (Prokaryotes > Bacteria > Bacilli > Paenibacillus)
The steps and any description are KEGG's general ones. This genome's genes are matched to them by orthology.
Class: Metabolism > Metabolism of terpenoids and polyketides

[dTDP-L-Rha biosynthesis, Glc-1P => dTDP-L-Rha (module M00793, complete in this genome)]
(1) D-Glucose 1-phosphate => dTDP-glucose. dTTP + D-Glucose 1-phosphate <=> Diphosphate + dTDP-glucose (R02328, EC 2.7.7.24). Catalysed by glucose-1-phosphate thymidylyltransferase: MJA45_07585, MJA45_24925.
(2) dTDP-glucose => dTDP-4-oxo-6-deoxy-D-glucose. dTDP-glucose <=> dTDP-4-oxo-6-deoxy-D-glucose + H2O (R06513, EC 4.2.1.46). Catalysed by dTDP-glucose 4,6-dehydratase: rfbB (MJA45_07640), rfbB (MJA45_24915).
(3) dTDP-4-oxo-6-deoxy-D-glucose <=> dTDP-4-dehydro-beta-L-rhamnose (R06514, EC 5.1.3.13). Catalysed by dTDP-4-dehydrorhamnose 3,5-epimerase: rfbC (MJA45_07635), rfbC (MJA45_24920).
(4) dTDP-4-dehydro-beta-L-rhamnose => dTDP-L-rhamnose. dTDP-L-rhamnose + NADP+ <=> dTDP-4-dehydro-beta-L-rhamnose + NADPH + H+ (R02777, EC 1.1.1.133). Catalysed by dTDP-4-dehydrorhamnose reductase: rfbD (MJA45_07645), rfbD (MJA45_24910), MJA45_24000.

[Modules complete in this genome]
- dTDP-L-Rha biosynthesis, Glc-1P => dTDP-L-Rha (M00793)
